Organism: Yersinia canariae. Proteins placed by automatic annotation (unreviewed entries).

Sub-pathway: 7,8-dihydroneopterin triphosphate from GTP
Step 1 of 1: GTP cyclohydrolase I (EC 3.5.4.16). Genes: folE (F0T03_14475, A0A857F0N5)
  GTP + H2O = 7,8-dihydroneopterin 3'-triphosphate + formate + H(+) [RHEA:17473]

Pathway: 7,8-dihydroneopterin triphosphate biosynthesis (cofactor biosynthesis) in Yersinia canariae.
